CDP-diacylglycerol biosynthesis in Gluconacetobacter azotocaptans

Class: Phospholipid metabolism. Proteins placed by automatic annotation (unreviewed entries).

Sub-pathway: CDP-diacylglycerol from sn-glycerol 3-phosphate
Step 3 of 3: phosphatidate cytidylyltransferase (EC 2.7.7.41). Genes: HLH34_06950 (A0A7W4PCX5)
  a 1,2-diacyl-sn-glycero-3-phosphate + CTP + H(+) = a CDP-1,2-diacyl-sn-glycerol + diphosphate [RHEA:16229]
